Path2Models BMID000000140701: Sphingolipid metabolism
Organism: Drosophila yakuba
25 reactions and 28 genes.
The model assigns no subsystems; reactions are grouped by the KEGG pathway of their KEGG reaction, so a group may be only a fragment of its pathway. Arrows are two-way because the pipeline did not curate directions.

1. N-acylsphingosine amidohydrolase, EC 3.5.1.23
   H2O + N-acyl-sphinganine <-> sphinganine + fatty acid anion  (intracellular)
   Genes: CDase

2. Phytoceramide amidohydrolase, EC 3.5.1.23
   H2O + N-acyl-4-hydroxysphinganine <-> fatty acid anion + 4-hydroxysphinganine  (intracellular)
   Genes: CDase

3. N-Acylsphingosine amidohydrolase, EC 3.5.1.23
   N-acylsphingosine + H2O <-> sphingosine(1+) + fatty acid anion  (intracellular)
   Genes: CDase or bwa

4. acyl-CoA:sphingosine N-acyltransferase, EC 2.3.1.24
   H(+) + N-acylsphingosine + CoA <-> sphingosine(1+) + acyl-CoA  (intracellular)
   Genes: LOC6524010

5. acyl-CoA:sphingosine N-acyltransferase, EC 2.3.1.24
   H(+) + CoA + N-acyl-sphinganine <-> sphinganine + acyl-CoA  (intracellular)
   Genes: LOC6524010

6. acyl-CoA: phytosphingosine N-acyltransferase, EC 2.3.1.24
   CoA + N-acyl-4-hydroxysphinganine <-> acyl-CoA + 4-hydroxysphinganine  (intracellular)
   Genes: CDase

7. 3-sn-phosphatidate phosphohydrolase, EC 3.1.3.-, 3.1.3.4
   H2O + (2S,3R)-2-azaniumyl-3-hydroxyoctadecyl phosphate <-> sphinganine + phosphate  (intracellular)
   Genes: LOC6528755 or LOC6539328 or Dyak_GE19506 or LOC6535152 or LOC6535150 or LOC6528754 or Dyak_GE23017 or Dyak_GE23018 or Dyak_GE23019 or Dyak_GE23020

8. Sphinganine:NADP+ 3-oxidoreductase, EC 1.1.1.102
   H(+) + 3-dehydro-D-sphinganine + NADPH <-> sphinganine + NADP(+)  (intracellular)
   Genes: Kdsr

9. ATP:sphinganine 1-phosphotransferase, EC 2.7.1.91
   H(+) + (2S,3R)-2-azaniumyl-3-hydroxyoctadecyl phosphate + ADP <-> ATP + sphinganine  (intracellular)
   Genes: Sk1

10. 3-sn-phosphatidate phosphohydrolase, EC 3.1.3.-, 3.1.3.4
   H2O + sphingosine 1-phosphate <-> sphingosine(1+) + phosphate  (intracellular)
   Genes: LOC6528755 or LOC6539328 or Dyak_GE19506 or LOC6535152 or LOC6535150 or LOC6528754 or Dyak_GE23017 or Dyak_GE23018 or Dyak_GE23019 or Dyak_GE23020

11. ATP:sphingosine 1-phosphotransferase, EC 2.7.1.91
   H(+) + sphingosine 1-phosphate + ADP <-> sphingosine(1+) + ATP  (intracellular)
   Genes: Sk1

12. R06519, EC 1.14.-.-
   AH2 + dioxygen + N-acyl-sphinganine <-> N-acylsphingosine + 2 H2O + an oxidized electron acceptor  (intracellular)
   Genes: ifc

13. Sphingomyelin cholinephosphohydrolase, EC 3.1.4.12, 3.1.4.3
   H2O + N-acyl-sphingosylphosphocholine <-> H(+) + N-acylsphingosine + choline phosphate  (intracellular)
   Genes: LOC6537381 or LOC6532019

14. ATP:ceramide 1-phosphotransferase, EC 2.7.1.138
   H(+) + ADP + ceramide phosphate <-> N-acylsphingosine + ATP  (intracellular)
   Genes: LOC6535391

15. 3-sn-phosphatidate phosphohydrolase, EC 3.1.3.-, 3.1.3.4
   H2O + ceramide phosphate <-> N-acylsphingosine + phosphate  (intracellular)
   Genes: LOC6528755 or LOC6539328 or Dyak_GE19506 or LOC6535152 or LOC6535150 or LOC6528754 or Dyak_GE23017 or Dyak_GE23018 or Dyak_GE23019 or Dyak_GE23020

16. D-Glucosyl-N-acylsphingosine glucohydrolase, EC 3.2.1.45, 3.2.1.62
   H2O + beta-D-glucosyl-(1<->1)-ceramide <-> N-acylsphingosine + D-glucopyranose  (intracellular)
   Genes: LOC6537919 or LOC6537921 or GlcT

17. UDP-glucose:N-acylsphingosine D-glucosyltransferase, EC 2.4.1.80
   H(+) + UDP + beta-D-glucosyl-(1<->1)-ceramide <-> N-acylsphingosine + UDP-D-glucose(2-)  (intracellular)
   Genes: GlcT or LOC6537919 or LOC6537921

18. CDP-choline:N-acylsphingosine cholinephosphotransferase, EC 2.7.8.3
   H(+) + CMP + N-acyl-sphingosylphosphocholine <-> N-acylsphingosine + CDP-choline(1-)  (intracellular)
   Genes: LOC6537381 or LOC6532019

19. ceramide:phosphatidylcholine cholinephosphotransferase, EC 2.7.8.27, 2.7.8.3
   N-acylsphingosine + a 1,2-diacyl-sn-glycero-3-phosphocholine <-> N-acyl-sphingosylphosphocholine + 1,2-diacyl-sn-glycerol  (intracellular)
   Genes: LOC6537381 or LOC6532019

20. Palmitoyl-CoA:L-serine C-palmitoyltransferase (decarboxylating), EC 2.3.1.50
   H(+) + L-serine + palmitoyl-CoA <-> CoA + CO(2) + 3-dehydro-D-sphinganine  (intracellular)
   Genes: Spt-I or lace

21. Digalactosylceramide galactohydrolase, EC 3.2.1.22
   H2O + lactosyl-N-acylsphingosine <-> D-galactosyl-N-acylsphingosine + D-galactopyranose  (intracellular)
   Genes: LOC6531417

22. R06099, EC 3.2.1.23
   H2O + lactosyl-N-acylsphingosine <-> beta-D-glucosyl-(1<->1)-ceramide + D-galactopyranose  (intracellular)
   Genes: LOC6528079 or LOC6536745

23. UDP-galactose:beta-D-glucosyl-(1<->1)-ceramide beta-1,4-galactosyltransferase, EC 2.4.1.274, 2.4.1.275
   H(+) + UDP + lactosyl-N-acylsphingosine <-> beta-D-glucosyl-(1<->1)-ceramide + UDP-alpha-D-galactose  (intracellular)
   Genes: LOC6528079 or LOC6536745

24. Sphinganine-1-phosphate pamlmitaldehyde-lyase, EC 4.1.2.27
   (2S,3R)-2-azaniumyl-3-hydroxyoctadecyl phosphate <-> phosphoethanolamine + hexadecanal  (intracellular)
   Genes: Sply

25. sphingosine-1-phosphate palmitaldehyde-lyase (phosphoethanolamine-forming), EC 4.1.2.-, 4.1.2.27
   trans-hexadec-2-enal + phosphoethanolamine <-> sphingosine 1-phosphate  (intracellular)
   Genes: Sply